Organism: Candidatus Accumulibacter phosphatis. Proteins placed by automatic annotation (unreviewed entries).

Sub-pathway: L-homocysteine from S-adenosyl-L-homocysteine
Step 1 of 1: adenosylhomocysteinase (EC 3.13.2.1). Genes: ahcY (ACCUM_1495, A0A5S4FCC2)
  S-adenosyl-L-homocysteine + H2O = L-homocysteine + adenosine [RHEA:21708]

Pathway: L-homocysteine biosynthesis (amino-acid biosynthesis) in Candidatus Accumulibacter phosphatis.
